Organism: Pseudoalteromonas piscicida. Proteins placed by automatic annotation (unreviewed entries).

Sub-pathway: chorismate from D-erythrose 4-phosphate and phosphoenolpyruvate
Step 2 of 7: 3-dehydroquinate synthase (EC 4.2.3.4). Genes: aroB (CEX98_01785, A0A2A5JVH3)
  7-phospho-2-dehydro-3-deoxy-D-arabino-heptonate = 3-dehydroquinate + phosphate [RHEA:21968]
Step 3 of 7: 3-dehydroquinate dehydratase (EC 4.2.1.10). Genes: aroQ (CEX98_01425, A0A2A5JVM3)
  3-dehydroquinate = 3-dehydroshikimate + H2O [RHEA:21096]
Step 4 of 7: shikimate dehydrogenase (NADP(+)) (EC 1.1.1.25). Genes: aroE (CEX98_18155, A0A2A5JLA0)
  shikimate + NADP(+) = 3-dehydroshikimate + NADPH + H(+) [RHEA:17737]
Step 5 of 7: shikimate kinase (EC 2.7.1.71). Genes: aroK (CEX98_01790, A0A0F4PH92)
  shikimate + ATP = 3-phosphoshikimate + ADP + H(+) [RHEA:13121]
Step 6 of 7: 3-phosphoshikimate 1-carboxyvinyltransferase (EC 2.5.1.19). Genes: aroA (CEX98_17170, A0A2A5JM84)
  3-phosphoshikimate + phosphoenolpyruvate = 5-O-(1-carboxyvinyl)-3-phosphoshikimate + phosphate [RHEA:21256]
Step 7 of 7: chorismate synthase (EC 4.2.3.5). Genes: aroC (CEX98_06405, A0A2A5JT34)
  5-O-(1-carboxyvinyl)-3-phosphoshikimate = chorismate + phosphate [RHEA:21020]

Pathway: chorismate biosynthesis (metabolic intermediate biosynthesis) in Pseudoalteromonas piscicida.
